Lelliottia_amnigena_S30_bc30_testmultiplegenomes (TheMEMOLab/SalmonMicrobialGenomeAtlas_SMGA): Terpenoid backbone biosynthesis
Organism: Lelliottia amnigena
11 reactions and 9 genes.
The model file names no subsystems; reactions are grouped by the subsystem or pathway that their identifiers have in BiGG, VMH, KEGG or MetaCyc, so a group may be only a fragment of its pathway.

1. CTP 2 C Methyl D erythritol 4 phosphate cytidylyltransferase (R_rxn03907), EC 2.7.7.60
   CTP + 2-C-methyl-D-erythritol 4-phosphate -> Diphosphate + 4-(cytidine 5'-diphospho)-2-C-methyl-D-erythritol  (cytosol)
   Genes: Lelliottia_amnigena_S30_bc30__testmultiplegenomes.RAST.CDS.3168

2. ATP 4 Cytidine 5 diphospho 2 C methyl D erythritol 2 phosphotransferase (R_rxn03908), EC 2.7.1.148
   ATP + 4-(cytidine 5'-diphospho)-2-C-methyl-D-erythritol -> H+ + ADP + 2-phospho-4-(cytidine 5'-diphospho)-2-C-methyl-D-erythritol  (cytosol)
   Genes: Lelliottia_amnigena_S30_bc30__testmultiplegenomes.RAST.CDS.4206

3. 2 Phospho 4 cytidine 5 diphospho 2 C methyl D erythritol CMP lyase cyclizing (R_rxn03910), EC 4.6.1.12
   2-phospho-4-(cytidine 5'-diphospho)-2-C-methyl-D-erythritol <-> CMP + 2-C-methyl-D-erythritol 2,4-cyclodiphosphate  (cytosol)
   Genes: Lelliottia_amnigena_S30_bc30__testmultiplegenomes.RAST.CDS.3169

4. 1 Deoxy D xylulose 5 phosphate isomeroreductase (R_rxn03958), EC 1.1.1.267
   NADP+ + 2-C-methyl-D-erythritol 4-phosphate <-> H+ + NADPH + 1-deoxy-D-xylulose 5-phosphate  (cytosol)
   Genes: Lelliottia_amnigena_S30_bc30__testmultiplegenomes.RAST.CDS.1342

5. isopentenyl diphosphate NADP plus oxidoreductase (R_rxn04113), EC 1.17.1.2
   H+ + NADPH + 1-hydroxy-2-methyl-2-(E)-butenyl 4-diphosphate -> H2O + NADP+ + Isopentenyl diphosphate  (cytosol)
   Genes: Lelliottia_amnigena_S30_bc30__testmultiplegenomes.RAST.CDS.1479

6. Isopentenyl diphosphate delta3 delta2 isomerase (R_rxn00830), EC 5.3.3.2
   Isopentenyl diphosphate <-> Dimethylallyl diphosphate  (cytosol)
   Genes: Lelliottia_amnigena_S30_bc30__testmultiplegenomes.RAST.CDS.3063

7. GPPSYN RXN (R_rxn01213), EC 2.5.1.1
   Isopentenyl diphosphate + Dimethylallyl diphosphate -> H+ + Diphosphate + Geranyl diphosphate  (cytosol)
   Genes: Lelliottia_amnigena_S30_bc30__testmultiplegenomes.RAST.CDS.1207 or Lelliottia_amnigena_S30_bc30__testmultiplegenomes.RAST.CDS.1206

8. Geranyl diphosphate isopentenyl diphosphate geranyltrans transferase (R_rxn01466), EC 2.5.1.10
   Isopentenyl diphosphate + Geranyl diphosphate -> H+ + Diphosphate + Farnesyl diphosphate  (cytosol)
   Genes: Lelliottia_amnigena_S30_bc30__testmultiplegenomes.RAST.CDS.1207 or Lelliottia_amnigena_S30_bc30__testmultiplegenomes.RAST.CDS.1206

9. 2E 6E farnesyl diphosphate isopentenyl diphosphate farnesyltranstransferase adding 5 isopentenyl units (R_rxn09037), EC 2.5.1.90
   5 Isopentenyl diphosphate + Farnesyl diphosphate -> 5 H+ + 5 Diphosphate + All-trans-Octaprenyl diphosphate  (cytosol)
   Genes: Lelliottia_amnigena_S30_bc30__testmultiplegenomes.RAST.CDS.2731

10. 2E 6E farnesyl diphosphate isopentenyl diphosphate cistransferase adding 8 isopentenyl units (R_rxn04308), EC 2.5.1.31
   7 Isopentenyl diphosphate + Trans,trans,cis-Geranylgeranyl diphosphate -> 7 H+ + 7 Diphosphate + Undecaprenyl diphosphate  (cytosol)
   Genes: unknown gene

11. R08210 (R_rxn08352), EC 1.17.1.2
   H+ + NADH + 1-hydroxy-2-methyl-2-(E)-butenyl 4-diphosphate -> H2O + NAD+ + Dimethylallyl diphosphate  (cytosol)
   Genes: Lelliottia_amnigena_S30_bc30__testmultiplegenomes.RAST.CDS.1479

Genes: Lelliottia_amnigena_S30_bc30__testmultiplegenomes.RAST.CDS.3063, Lelliottia_amnigena_S30_bc30__testmultiplegenomes.RAST.CDS.1207, Lelliottia_amnigena_S30_bc30__testmultiplegenomes.RAST.CDS.1206, Lelliottia_amnigena_S30_bc30__testmultiplegenomes.RAST.CDS.3168, Lelliottia_amnigena_S30_bc30__testmultiplegenomes.RAST.CDS.4206, Lelliottia_amnigena_S30_bc30__testmultiplegenomes.RAST.CDS.3169, Lelliottia_amnigena_S30_bc30__testmultiplegenomes.RAST.CDS.1342, Lelliottia_amnigena_S30_bc30__testmultiplegenomes.RAST.CDS.1479, Lelliottia_amnigena_S30_bc30__testmultiplegenomes.RAST.CDS.2731